# Teichoic acid biosynthesis - Arthrobacter woluwensis
KEGG pathway aww00552
Organism: Arthrobacter woluwensis (Prokaryotes > Bacteria > Actinomycetota > Arthrobacter)
Genes are placed on KEGG's reference pathway by orthology. The organism may not use every step.
Only part of this genome's gene assignments is listed here.
Class: Metabolism > Glycan biosynthesis and metabolism

Teichoic acids (TAs) are a class of cell surface glycopolymers found in the cell wall of Gram-positive bacteria. They are anionic polymers consisting of glycerol phosphate (GroP) or ribitol phosphate (RboP) repeat units linked by phosphodiester bonds. There are two types of teichoic acids: wall teichoic acid (WTA), which is attached to peptidoglycan by a disaccharide linkage unit, and lipoteichoic acid (LTA), which is attached to the plasma membrane by the Glc-DAG anchor. The repat units of both WTA and LTA may further be modified by glycosyl residues and/or D-alanine esters, generating structural variations.

## Reactions
  di-trans,poly-cis-Undecaprenyl diphosphate => di-trans,poly-cis-Undecaprenyl phosphate. di-trans,poly-cis-Undecaprenyl diphosphate + H2O <=> di-trans,poly-cis-Undecaprenyl phosphate + Orthophosphate (R05627, EC 3.6.1.27). Catalysed by undecaprenyl-diphosphatase: G8758_05310.
